Multi-process regulation > calcium-dependent signalling > calcium sensor and kinase (CPK)
Citrus clementina, MapMan bin assignment (PLAZA 5.0)

Identifier: 27.7.4
Parent bin: Multi-process regulation > calcium-dependent signalling

Genes assigned to this bin (28):
Ciclev10010376m.g, Ciclev10010666m.g, LOC18031334, LOC18033709, LOC18036122, LOC18037397, LOC18038077, LOC18038463, LOC18038964, LOC18040988, LOC18042501, LOC18046839, LOC18048597, LOC18048851, LOC18050652, LOC18050801, LOC18051912, LOC18052327, LOC18055087, LOC18055088, LOC18055089, LOC18055090, LOC18055091, LOC18055093, LOC18055098,
LOC18055102, LOC18055103, LOC18055412
